cytokinins 9-N-glucoside biosynthesis

Organism: Glycine max
Source: SoyCyc table of 20230103 (computationally predicted pathway/genome database)

Identifier: PWY-2901
Pathway class: Cytokinin Biosynthesis; Metabolic Clusters
Evidence in the reference record: experimental
References: PMID 15342621

Summary (from the reference record of this pathway):
Several types of cytokinins conjugation exist which render cytokinins inactive. When plants are subjected to high levels of cytokinin application, high levels of N-glucosides are detected. In contrast to the O-glucosides, the 7-N- and 9-N-glucosides are resistant to glucosidases, and this feature, together with their accimilation in the plant, has led to the suggestion that N-glucosylation is involved in detoxification [PMID 15342621].

Reactions in order:
1. UDP-α-D-glucose + cis-zeatin => H+ + cis-zeatin-9-N-glucoside + UDP (EC 2.4.1; RXN-4734)
   enzyme: cis-zeatin UDP glycosyltransferase, encoded by Glyma.11G225500, Glyma.11G225600
2. UDP-α-D-glucose + kinetin => H+ + kinetin-9-N-glucoside + UDP (EC 2.4.1; RXN-4732)
   enzyme: kinetin UDP glycosyltransferase, encoded by Glyma.11G225500, Glyma.11G225600
3. UDP-α-D-glucose + benzyladenine => H+ + benzyladenine-9-N-glucoside + UDP (EC 2.4.1; RXN-4730)
   enzyme: benzyladenine UDP glycosyltransferase, encoded by Glyma.11G225500, Glyma.11G225600
4. UDP-α-D-glucose + N6-dimethylallyladenine => H+ + isopentenyladenine-9-N-glucoside + UDP (EC 2.4.1; RXN-4728)
   enzyme: isopentenyladenine UDP glycosyltransferase, encoded by Glyma.11G225500, Glyma.11G225600
5. UDP-α-D-glucose + dihydrozeatin => H+ + dihydrozeatin-9-N-glucoside + UDP (EC 2.4.1; RXN-4725)
   enzyme: dihydrozeatin UDP glycosyltransferase, encoded by Glyma.11G225500, Glyma.11G225600
6. UDP-α-D-glucose + trans-zeatin => H+ + trans-zeatin-9-N-glucoside + UDP (EC 2.4.1; RXN-4722)
   enzyme: trans-zeatin UDP glycosyltransferase, encoded by Glyma.11G225500, Glyma.11G225600

Genes (2): Glyma.11G225500, Glyma.11G225600
